Pathway: Pentose phosphate pathway - Candidatus Tremblaya princeps PCVAL
KEGG pathway tpq00030
Organism: Candidatus Tremblaya princeps PCVAL (Prokaryotes > Bacteria > Betaproteobacteria > Tremblayella)
Projected from a reference pathway through KEGG orthologs, so not all of it need apply to this organism.
Only part of this genome's gene assignments is listed here.
Class: Metabolism > Carbohydrate metabolism

## Reactions
Sedoheptulose 7-phosphate + D-Glyceraldehyde 3-phosphate <=> D-Erythrose 4-phosphate + D-Fructose 6-phosphate (R08575, EC 2.2.1.2). Catalysed by transaldolase: talB (TCP_135).
D-Ribose 5-phosphate <=> 5-Phospho-alpha-D-ribose 1-diphosphate. ATP + D-Ribose 5-phosphate <=> AMP + 5-Phospho-alpha-D-ribose 1-diphosphate (R01049, EC 2.7.6.1). Catalysed by ribose-phosphate pyrophosphokinase: prs (TCP_130).

## Modules complete in this genome
PRPP biosynthesis, ribose-5P => PRPP (M00005)
